Tetrahydrofolate interconversion in Acidaminococcus intestini RyC-MR95

Class: One-carbon metabolism. Proteins placed by automatic annotation (unreviewed entries).

Member: methylenetetrahydrofolate reductase (NADH) (EC 1.5.1.54); methylenetetrahydrofolate reductase [NAD(P)H] (EC 1.5.1.20). Genes: metF (Acin_2234, G4Q6E0)
  (6S)-5-methyl-5,6,7,8-tetrahydrofolate + NAD(+) = (6R)-5,10-methylene-5,6,7,8-tetrahydrofolate + NADH + H(+) [RHEA:19821]
Member: formate--tetrahydrofolate ligase (EC 6.3.4.3). Genes: fhs (Acin_0280, G4Q7Z5)
  (6S)-5,6,7,8-tetrahydrofolate + formate + ATP = (6R)-10-formyltetrahydrofolate + ADP + phosphate [RHEA:20221]
Member: methylenetetrahydrofolate dehydrogenase (NADP(+)) (EC 1.5.1.5); methenyltetrahydrofolate cyclohydrolase (EC 3.5.4.9). Genes: folD (Acin_0215, G4Q7C3)
  (6R)-5,10-methylene-5,6,7,8-tetrahydrofolate + NADP(+) = (6R)-5,10-methenyltetrahydrofolate + NADPH [RHEA:22812]
  (6R)-5,10-methenyltetrahydrofolate + H2O = (6R)-10-formyltetrahydrofolate + H(+) [RHEA:23700]
